Glutamate metabolism in Phenylobacterium immobile ATCC 35973 strain E
Subsystem of EMBL GEMs Phenylobacterium immobile ATCC 35973 strain E, a genome-scale metabolic model of Phenylobacterium immobile ATCC 35973 strain E. It holds 4 reactions and 5 genes.
The model file names no subsystems; reactions are grouped by the subsystem or pathway that their identifiers have in BiGG, VMH, KEGG or MetaCyc, so a group may be only a fragment of its pathway.

1. Glutamine synthetase, EC 6.3.1.2
   ATP + L-Glutamate + Ammonium => ADP + L-Glutamine + H+ + Phosphate  (cytosol)
   Genes: WP_091739380.1

2. Glutaminase, EC 6.3.5.5
   L-Glutamine + H2O => L-Glutamate + Ammonium  (cytosol)
   Genes: WP_091740422.1

3. Glutamate dehydrogenase  NAD, EC 1.4.1.4
   L-Glutamate + H2O + NAD+ => 2-Oxoglutarate + H+ + NADH + Ammonium  (cytosol)
   Genes: WP_091735969.1

4. Glutamate synthase (NADPH), EC 1.4.1.13
   2-Oxoglutarate + L-Glutamine + H+ + NADPH => 2 L-Glutamate + NADP+  (cytosol)
   Genes: WP_091742883.1 and WP_091742885.1